One subsystem of Gut microbiome atlas model msp_1091, a genome-scale metabolic model of unclassified Evtepia (metagenomic species pangenome msp_1091): 4 reactions.
The model file names no subsystems; reactions are grouped by the subsystem or pathway that their identifiers have in BiGG, VMH, KEGG or MetaCyc, so a group may be only a fragment of its pathway.

1. D-Ribose 1,5-phosphomutase, EC 5.4.2.2, 5.4.2.7
   Ribose 1-phosphate ⇌ ribose-5-phosphate  (cytosol)

2. ATP:D-ribose-5-phosphate pyrophosphotransferase, EC 2.7.6.1
   ATP + ribose-5-phosphate → AMP + PRPP  (cytosol)

3. 2-Deoxy-D-ribose-5-phosphate acetaldehyde-lyase, EC 4.1.2.4
   deoxyribose-5-phosphate ⇌ Acetaldehyde + Glyceraldehyde3-phosphate  (cytosol)

4. D-Xylulose 5-phosphate D-glyceraldehyde-3-phosphate-lyase, EC 4.1.2.9
   Phosphate + H+ + D-Xylulose5-phosphate → H2O + Glyceraldehyde3-phosphate + Acetylphosphate  (cytosol)

Subsystem: Pentose phosphate pathway